7-cyano-7-deazaguanine biosynthesis in Actinophytocola xanthii

Class: Purine metabolism. Proteins placed by automatic annotation (unreviewed entries).

Member: 6-carboxytetrahydropterin synthase (EC 4.1.2.50). Genes: BU204_12965 (A0A1Q8CS16)
  7,8-dihydroneopterin 3'-triphosphate + H2O = 6-carboxy-5,6,7,8-tetrahydropterin + triphosphate + acetaldehyde + 2 H(+) [RHEA:27966]
